AGORA2 Kluyvera intermedia FOSA7093: Transport, periplasmatic (part 1 of 2)
Organism: Kluyvera intermedia FOSA7093
363 reactions.
Reactions are grouped by the subsystem they have in other AGORA2 strains.

1. (S)-propane-1,2-diol diffusion extracellular to periplasm
   (S)-propane-1,2-diol [extracellular] <=> (S)-propane-1,2-diol [periplasm]

2. S-Propane-1,2-diol facilitated transport, periplasmatic
   (S)-propane-1,2-diol [periplasm] <=> (S)-propane-1,2-diol [cytoplasm]

3. meso-2,6-Diaminoheptanedioate diffusion extracellular to periplasm
   meso-2,6-Diaminoheptanedioate [extracellular] <=> meso-2,6-Diaminoheptanedioate [periplasm]

4. meso-2,6-Diaminoheptanedioate transport via proton symport, reversible, periplasmatic
   meso-2,6-Diaminoheptanedioate [periplasm] + H+ [periplasm] <=> meso-2,6-Diaminoheptanedioate [cytoplasm] + H+ [cytoplasm]

5. 2-Dehydro-3-deoxy-D-gluconate diffusion extracellular to periplasm
   2-Dehydro-3-deoxy-D-gluconate [extracellular] <=> 2-Dehydro-3-deoxy-D-gluconate [periplasm]

6. 2-dehydro-3-deoxy-D-gluconate transport via proton symport, reversible, periplasmatic
   2-Dehydro-3-deoxy-D-gluconate [periplasm] + H+ [periplasm] <=> 2-Dehydro-3-deoxy-D-gluconate [cytoplasm] + H+ [cytoplasm]

7. acetaldehyde diffusion extracellular to periplasm
   Acetaldehyde [extracellular] <=> Acetaldehyde [periplasm]

8. Acetaldehyde Reversible Transport, periplasmatic
   Acetaldehyde [periplasm] <=> Acetaldehyde [cytoplasm]

9. N-acetyl-D-glucosamine diffusion extracellular to periplasm
   N-acetyl-D-glucosamine [extracellular] <=> N-acetyl-D-glucosamine [periplasm]

10. N-Acetyl-D-glucosamine transport via PEP:Pyr PTS, periplasmatic
   N-acetyl-D-glucosamine [periplasm] + Phosphoenolpyruvate [cytoplasm] => N-acetyl-D-glucosamine 6-phosphate(2-) [cytoplasm] + Pyruvate [cytoplasm]

11. acetate diffusion extracellular to periplasm
   Acetate [extracellular] <=> Acetate [periplasm]

12. acetate transporter, periplasmatic
   Acetate [periplasm] <=> Acetate [cytoplasm]

13. Adenosine diffusion extracellular to periplasm
   Adenosine [extracellular] <=> Adenosine [periplasm]

14. Adenosine Transport Cnt3, periplasmatic
   Adenosine [periplasm] + H+ [periplasm] <=> Adenosine [cytoplasm] + H+ [cytoplasm]

15. Adenosylcobalamin diffusion extracellular to periplasm
   Adenosylcobalamin [extracellular] <=> Adenosylcobalamin [periplasm]

16. Adenosylcobalamin transport via ABC system, periplasmatic
   Adenosylcobalamin [periplasm] + ATP [cytoplasm] + H2O [cytoplasm] => Adenosylcobalamin [cytoplasm] + ADP [cytoplasm] + H+ [cytoplasm] + phosphate [cytoplasm]

17. 2-Oxoglutarate diffusion extracellular to periplasm
   2-Oxoglutarate [extracellular] <=> 2-Oxoglutarate [periplasm]

18. 2-oxoglutarate reversible transport via symport, periplasmatic
   2-Oxoglutarate [periplasm] + H+ [periplasm] <=> 2-Oxoglutarate [cytoplasm] + H+ [cytoplasm]

19. L-alanyl-L-aspartate diffusion extracellular to periplasm
   L-alanyl-L-aspartate [extracellular] <=> L-alanyl-L-aspartate [periplasm]

20. L-alanyl-L-aspartate transport via ABC system, periplasmatic
   L-alanyl-L-aspartate [periplasm] + ATP [cytoplasm] + H2O [cytoplasm] => ADP [cytoplasm] + L-alanyl-L-aspartate [cytoplasm] + H+ [cytoplasm] + phosphate [cytoplasm]

21. L-alanyl-L-glutamine diffusion extracellular to periplasm
   L-alanyl-L-glutamine [extracellular] <=> L-alanyl-L-glutamine [periplasm]

22. L-alanyl-L-glutamine transport via ABC system, periplasmatic
   L-alanyl-L-glutamine [periplasm] + ATP [cytoplasm] + H2O [cytoplasm] => ADP [cytoplasm] + L-alanyl-L-glutamine [cytoplasm] + H+ [cytoplasm] + phosphate [cytoplasm]

23. L-alanyl-L-glutamate diffusion extracellular to periplasm
   L-alanyl-L-glutamate [extracellular] <=> L-alanyl-L-glutamate [periplasm]

24. L-alanyl-L-glutamate transport via ABC system, periplasmatic
   L-alanyl-L-glutamate [periplasm] + ATP [cytoplasm] + H2O [cytoplasm] => ADP [cytoplasm] + L-alanyl-L-glutamate [cytoplasm] + H+ [cytoplasm] + phosphate [cytoplasm]

25. L-alanylglycine diffusion extracellular to periplasm
   L-alanylglycine [extracellular] <=> L-alanylglycine [periplasm]

26. L-alanylglycine transport via ABC system, periplasmatic
   L-alanylglycine [periplasm] + ATP [cytoplasm] + H2O [cytoplasm] => ADP [cytoplasm] + L-alanylglycine [cytoplasm] + H+ [cytoplasm] + phosphate [cytoplasm]

27. L-alanyl-L-histidine diffusion extracellular to periplasm
   L-alanyl-L-histidine [extracellular] <=> L-alanyl-L-histidine [periplasm]

28. L-alanyl-L-histidine transport via ABC system, periplasmatic
   L-alanyl-L-histidine [periplasm] + ATP [cytoplasm] + H2O [cytoplasm] => ADP [cytoplasm] + L-alanyl-L-histidine [cytoplasm] + H+ [cytoplasm] + phosphate [cytoplasm]

29. L-alanyl-L-leucine diffusion extracellular to periplasm
   L-alanyl-L-leucine [extracellular] <=> L-alanyl-L-leucine [periplasm]

30. L-alanyl-L-leucine transport via ABC system, periplasmatic
   L-alanyl-L-leucine [periplasm] + ATP [cytoplasm] + H2O [cytoplasm] => ADP [cytoplasm] + L-alanyl-L-leucine [cytoplasm] + H+ [cytoplasm] + phosphate [cytoplasm]

31. L-alanyl-L-threonine diffusion extracellular to periplasm
   L-alanyl-L-threonine [extracellular] <=> L-alanyl-L-threonine [periplasm]

32. L-alanyl-L-threonine transport via ABC system, periplasmatic
   L-alanyl-L-threonine [periplasm] + ATP [cytoplasm] + H2O [cytoplasm] => ADP [cytoplasm] + L-alanyl-L-threonine [cytoplasm] + H+ [cytoplasm] + phosphate [cytoplasm]

33. D-alanine diffusion extracellular to periplasm
   D-alanine [extracellular] <=> D-alanine [periplasm]

34. D-Alanine Transport via Proton Symport, periplasmatic
   D-alanine [periplasm] + H+ [periplasm] <=> D-alanine [cytoplasm] + H+ [cytoplasm]

35. L-alanine diffusion extracellular to periplasm
   L-alanine [extracellular] <=> L-alanine [periplasm]

36. L-Alanine Reversible Transport via Proton Symport, periplasmatic
   L-alanine [periplasm] + H+ [periplasm] <=> L-alanine [cytoplasm] + H+ [cytoplasm]

37. Allantoin diffusion extracellular to periplasm
   Allantoin [extracellular] <=> Allantoin [periplasm]

38. Allatoin transport in via proton symport, periplasmatic
   Allantoin [periplasm] + H+ [periplasm] <=> Allantoin [cytoplasm] + H+ [cytoplasm]

39. L-arabinose diffusion extracellular to periplasm
   L-arabinose [extracellular] <=> L-arabinose [periplasm]

40. L-arabinose transport via ABC system, periplasmatic, EC 3.6.3.17
   L-arabinose [periplasm] + ATP [cytoplasm] + H2O [cytoplasm] => ADP [cytoplasm] + L-arabinose [cytoplasm] + H+ [cytoplasm] + phosphate [cytoplasm]

41. L-arabinose transport via proton symport, periplasmatic
   L-arabinose [periplasm] + H+ [periplasm] <=> L-arabinose [cytoplasm] + H+ [cytoplasm]

42. Arbutin diffusion extracellular to periplasm
   Arbutin [extracellular] <=> Arbutin [periplasm]

43. arbutin transport via PEP:Pyr PTS, periplasmatic
   Arbutin [periplasm] + Phosphoenolpyruvate [cytoplasm] => Arbutin 6-phosphate [cytoplasm] + Pyruvate [cytoplasm]

44. L-arginine diffusion extracellular to periplasm
   L-arginine [extracellular] <=> L-arginine [periplasm]

45. L-arginine transport via ABC system, periplasmatic, EC 3.6.3.21
   L-arginine [periplasm] + ATP [cytoplasm] + H2O [cytoplasm] => ADP [cytoplasm] + L-arginine [cytoplasm] + H+ [cytoplasm] + phosphate [cytoplasm]

46. Y+Lat2 Utilized Transport, periplasmatic
   L-arginine [periplasm] + Ornithine [cytoplasm] <=> L-arginine [cytoplasm] + Ornithine [periplasm]

47. ornithine transport via ABC system, periplasmatic, EC 3.6.3.21
   ATP [cytoplasm] + H2O [cytoplasm] + Ornithine [periplasm] => ADP [cytoplasm] + H+ [cytoplasm] + Ornithine [cytoplasm] + phosphate [cytoplasm]

48. Ornithine diffusion extracellular to periplasm
   Ornithine [extracellular] <=> Ornithine [periplasm]

49. arsenite diffusion extracellular to periplasm
   arsenite [extracellular] <=> arsenite [periplasm]

50. arsenite transport via diffusion, periplasmatic
   arsenite [periplasm] <=> arsenite [cytoplasm]

51. arsenate diffusion extracellular to periplasm
   arsenate [extracellular] <=> arsenate [periplasm]

52. Arsenate transport via permease, periplasmatic
   arsenate [periplasm] <=> arsenate [cytoplasm]

53. L-aspartate diffusion extracellular to periplasm
   L-aspartate [extracellular] <=> L-aspartate [periplasm]

54. L-aspartate transport via ABC system, periplasmatic, EC 3.6.3.21
   L-aspartate [periplasm] + ATP [cytoplasm] + H2O [cytoplasm] => ADP [cytoplasm] + L-aspartate [cytoplasm] + H+ [cytoplasm] + phosphate [cytoplasm]

55. Aspartate transport via proton symport (2 H) irreversible, periplasmatic
   L-aspartate [periplasm] + 2 H+ [periplasm] => L-aspartate [cytoplasm] + 2 H+ [cytoplasm]

56. L-asparate transport via proton symport (3 H), periplasmatic
   L-aspartate [periplasm] + 3 H+ [periplasm] => L-aspartate [cytoplasm] + 3 H+ [cytoplasm]

57. L-aspartate transport in via proton symport, periplasmatic
   L-aspartate [periplasm] + H+ [periplasm] => L-aspartate [cytoplasm] + H+ [cytoplasm]

58. (R)-3-hydroxybutyrate diffusion extracellular to periplasm
   (R)-3-hydroxybutyrate [extracellular] <=> (R)-3-hydroxybutyrate [periplasm]

59. Transport of (R)-3-hydroxybutanoate [extraorganism-cytosol](passive), periplasmatic
   (R)-3-hydroxybutyrate [periplasm] <=> (R)-3-hydroxybutyrate [cytoplasm]

60. Benzamide transport via proton symport, periplasm
   Benzamide [periplasm] + H+ [periplasm] <=> Benzamide [cytoplasm] + H+ [cytoplasm]

61. beta-glucuronidase reaction product export Benzoate, periplasmatic
   benzoate [cytoplasm] => benzoate [periplasm]

62. benzoate diffusion extracellular to periplasm
   benzoate [extracellular] <=> benzoate [periplasm]

63. calcium(2+) diffusion extracellular to periplasm, EC 3.6.3.8
   calcium(2+) [extracellular] <=> calcium(2+) [periplasm]

64. Calcium transport via proton antiport, irreversible, periplasmatic
   calcium(2+) [periplasm] + H+ [cytoplasm] => calcium(2+) [cytoplasm] + H+ [periplasm]

65. Cob(I)alamin diffusion extracellular to periplasm
   Cob(I)alamin [extracellular] <=> Cob(I)alamin [periplasm]

66. Cob(1)alamin transport via ABC system, periplasmatic, EC 3.6.3.33
   ATP [cytoplasm] + Cob(I)alamin [periplasm] + H2O [cytoplasm] => ADP [cytoplasm] + Cob(I)alamin [cytoplasm] + H+ [cytoplasm] + phosphate [cytoplasm]

67. Cob(II)alamin diffusion extracellular to periplasm
   Cob(II)alamin [extracellular] <=> Cob(II)alamin [periplasm]

68. Cob(II)alamin transport via ABC system, periplasmatic
   ATP [cytoplasm] + Cob(II)alamin [periplasm] + H2O [cytoplasm] => ADP [cytoplasm] + Cob(II)alamin [cytoplasm] + H+ [cytoplasm] + phosphate [cytoplasm]

69. cadmium transport out via ABC system, periplasmatic
   ATP [cytoplasm] + Cadmium [cytoplasm] + H2O [cytoplasm] => ADP [cytoplasm] + Cadmium [periplasm] + H+ [cytoplasm] + phosphate [cytoplasm]

70. cadmium transport out via antiport, reversible, periplasmatic
   Cadmium [cytoplasm] + H+ [periplasm] + potassium [periplasm] <=> Cadmium [periplasm] + H+ [cytoplasm] + potassium [cytoplasm]

71. Cadmium diffusion extracellular to periplasm
   Cadmium [extracellular] <=> Cadmium [periplasm]

72. potassium transport via uniport reversible (facilitated diffusion), periplasmatic
   potassium [periplasm] <=> potassium [cytoplasm]

73. potassium proton antiporter irreversible, periplasmatic
   H+ [periplasm] + potassium [cytoplasm] => H+ [cytoplasm] + potassium [periplasm]

74. potassium diffusion extracellular to periplasm
   potassium [extracellular] <=> potassium [periplasm]

75. ZN2t4, periplasmatic
   H+ [periplasm] + potassium [periplasm] + Zinc [cytoplasm] <=> H+ [cytoplasm] + potassium [cytoplasm] + Zinc [periplasm]

76. Zinc diffusion extracellular to periplasm
   Zinc [extracellular] <=> Zinc [periplasm]

77. zinc transport via ABC system, periplasmatic, EC 3.6.3.5
   ATP [cytoplasm] + H2O [cytoplasm] + Zinc [periplasm] => ADP [cytoplasm] + H+ [cytoplasm] + phosphate [cytoplasm] + Zinc [cytoplasm]

78. cellobiose diffusion extracellular to periplasm
   cellobiose [extracellular] <=> cellobiose [periplasm]

79. cellobiose transport via PEPPyr PTS, periplasmatic
   cellobiose [periplasm] + Phosphoenolpyruvate [cytoplasm] => 6-Phospho-beta-D-glucosyl-(1,4)-D-glucose [cytoplasm] + Pyruvate [cytoplasm]

80. L-cysteinylglycine diffusion extracellular to periplasm
   L-cysteinylglycine [extracellular] <=> L-cysteinylglycine [periplasm]

81. L-cysteinylglycine transport via ABC system, periplasmatic
   ATP [cytoplasm] + L-cysteinylglycine [periplasm] + H2O [cytoplasm] => ADP [cytoplasm] + L-cysteinylglycine [cytoplasm] + H+ [cytoplasm] + phosphate [cytoplasm]

82. Choline diffusion extracellular to periplasm
   Choline [extracellular] <=> Choline [periplasm]

83. choline transport via proton symport, reversible, periplasmatic
   Choline [periplasm] + H+ [periplasm] <=> Choline [cytoplasm] + H+ [cytoplasm]

84. Citrate diffusion extracellular to periplasm
   Citrate [extracellular] <=> Citrate [periplasm]

85. citrate transport in via proton symport, periplasmatic
   Citrate [periplasm] + H+ [periplasm] => Citrate [cytoplasm] + H+ [cytoplasm]

86. iron (III) dicitrate transport via ABC system, periplasmatic
   ATP [cytoplasm] + 2 Citrate [periplasm] + Fe3+ [periplasm] + H2O [cytoplasm] => ADP [cytoplasm] + 2 Citrate [cytoplasm] + Fe3+ [cytoplasm] + H+ [cytoplasm] + phosphate [cytoplasm]

87. Chloride diffusion extracellular to periplasm
   Chloride [extracellular] <=> Chloride [periplasm]

88. Major Facilitator(MFS) TCDB:2.A.1.14.6, periplasmatic
   Chloride [periplasm] <=> Chloride [cytoplasm]

89. carbon dioxide diffusion extracellular to periplasm
   CO2 [extracellular] <=> CO2 [periplasm]

90. CO2 Transporter via Diffusion, periplasmatic
   CO2 [periplasm] <=> CO2 [cytoplasm]

91. Co2+ diffusion extracellular to periplasm
   Co2+ [extracellular] <=> Co2+ [periplasm]

92. cobalt transport in/out via permease (no H+), periplasmatic
   Co2+ [cytoplasm] <=> Co2+ [periplasm]

93. L-Carnitine diffusion extracellular to periplasm
   L-Carnitine [extracellular] <=> L-Carnitine [periplasm]

94. Carnitine/butyrobetaine antiporter, periplasmatic
   L-Carnitine [periplasm] + gamma-butyrobetaine [cytoplasm] <=> L-Carnitine [cytoplasm] + gamma-butyrobetaine [periplasm]

95. gamma-butyrobetaine diffusion extracellular to periplasm
   gamma-butyrobetaine [extracellular] <=> gamma-butyrobetaine [periplasm]

96. cytosine diffusion extracellular to periplasm
   cytosine [extracellular] <=> cytosine [periplasm]

97. cytosine transport in via proton symport, periplasmatic
   cytosine [periplasm] + H+ [periplasm] => cytosine [cytoplasm] + H+ [cytoplasm]

98. crotonobetaine diffusion extracellular to periplasm
   crotonobetaine [extracellular] <=> crotonobetaine [periplasm]

99. Crotonobetaine transport, periplasmatic
   crotonobetaine [cytoplasm] => crotonobetaine [periplasm]

100. Cu2+ diffusion extracellular to periplasm
   Cu2+ [extracellular] <=> Cu2+ [periplasm]

101. Copper transport via ABC system, periplasmatic
   ATP [cytoplasm] + Cu2+ [periplasm] + H2O [cytoplasm] => ADP [cytoplasm] + Cu2+ [cytoplasm] + H+ [cytoplasm] + phosphate [cytoplasm]

102. Copper export via ATPase, periplasmatic
   ATP [cytoplasm] + Cu2+ [cytoplasm] + H2O [cytoplasm] => ADP [cytoplasm] + Cu2+ [periplasm] + H+ [cytoplasm] + phosphate [cytoplasm]

103. Cyanate diffusion extracellular to periplasm
   Cyanate [extracellular] <=> Cyanate [periplasm]

104. Cyanate transport via proton symport, periplasmatic
   Cyanate [periplasm] + H+ [periplasm] => Cyanate [cytoplasm] + H+ [cytoplasm]

105. Cytidine diffusion extracellular to periplasm
   Cytidine [extracellular] <=> Cytidine [periplasm]

106. Cytidine Transport in via Proton Symport, Reversible, periplasmatic
   Cytidine [periplasm] + H+ [periplasm] <=> Cytidine [cytoplasm] + H+ [cytoplasm]

107. diacetyl transport out via proton antiport, periplasmatic
   Diacetyl [cytoplasm] + H+ [periplasm] => Diacetyl [periplasm] + H+ [cytoplasm]

108. Diacetyl diffusion extracellular to periplasm
   Diacetyl [extracellular] <=> Diacetyl [periplasm]

109. 2-deoxyadenosine diffusion extracellular to periplasm
   2-deoxyadenosine [extracellular] <=> 2-deoxyadenosine [periplasm]

110. deoxyadenosine transport in via proton symport reversible, periplasmatic
   2-deoxyadenosine [periplasm] + H+ [periplasm] <=> 2-deoxyadenosine [cytoplasm] + H+ [cytoplasm]

111. Deoxycytidine diffusion extracellular to periplasm
   Deoxycytidine [extracellular] <=> Deoxycytidine [periplasm]

112. deoxycytidine transport in via proton symport reversible, periplasmatic
   Deoxycytidine [periplasm] + H+ [periplasm] <=> Deoxycytidine [cytoplasm] + H+ [cytoplasm]

113. laurate diffusion extracellular to periplasm
   laurate [extracellular] <=> laurate [periplasm]

114. Fatty acid (dodecanoate) transport via facilitated irreversible diffusion, periplasmatic
   laurate [periplasm] <=> laurate [cytoplasm]

115. Deoxyguanosine diffusion extracellular to periplasm
   Deoxyguanosine [extracellular] <=> Deoxyguanosine [periplasm]

116. deoxyguanosine transport in via proton symport, periplasmatic
   Deoxyguanosine [periplasm] + H+ [periplasm] => Deoxyguanosine [cytoplasm] + H+ [cytoplasm]

117. Deoxyinosine diffusion extracellular to periplasm
   Deoxyinosine [extracellular] <=> Deoxyinosine [periplasm]

118. deoxyinosine transport in via proton symport, periplasmatic
   Deoxyinosine [periplasm] + H+ [periplasm] => Deoxyinosine [cytoplasm] + H+ [cytoplasm]

119. 2-deoxy-D-ribose diffusion extracellular to periplasm
   2-deoxy-D-ribose [extracellular] <=> 2-deoxy-D-ribose [periplasm]

120. Deoxyribose transport via ABC system, periplasmatic
   ATP [cytoplasm] + 2-deoxy-D-ribose [periplasm] + H2O [cytoplasm] => ADP [cytoplasm] + 2-deoxy-D-ribose [cytoplasm] + H+ [cytoplasm] + phosphate [cytoplasm]

121. Deoxyuridine diffusion extracellular to periplasm
   Deoxyuridine [extracellular] <=> Deoxyuridine [periplasm]

122. deoxyuridine transport in via proton symport, periplasmatic
   Deoxyuridine [periplasm] + H+ [periplasm] => Deoxyuridine [cytoplasm] + H+ [cytoplasm]

123. etha[c] diffusion extracellular to periplasm
   Ethanolamine [extracellular] <=> Ethanolamine [periplasm]

124. Ethanolamine transport in via proton symport, periplasmatic
   Ethanolamine [periplasm] + H+ [periplasm] => Ethanolamine [cytoplasm] + H+ [cytoplasm]

125. ethanol diffusion extracellular to periplasm
   Ethanol [extracellular] <=> Ethanol [periplasm]

126. ethanol reversible transport via proton symport, periplasmatic
   Ethanol [periplasm] + H+ [periplasm] <=> Ethanol [cytoplasm] + H+ [cytoplasm]

127. Fe2+ diffusion extracellular to periplasm
   Fe2+ [extracellular] <=> Fe2+ [periplasm]

128. iron (II) transport via ABC system, periplasmatic
   ATP [cytoplasm] + Fe2+ [periplasm] + H2O [cytoplasm] => ADP [cytoplasm] + Fe2+ [cytoplasm] + H+ [cytoplasm] + phosphate [cytoplasm]

129. Fe3+ diffusion extracellular to periplasm
   Fe3+ [extracellular] <=> Fe3+ [periplasm]

130. iron (III) transport via ABC system, periplasmatic, EC 3.6.3.30
   ATP [cytoplasm] + Fe3+ [periplasm] + H2O [cytoplasm] => ADP [cytoplasm] + Fe3+ [cytoplasm] + H+ [cytoplasm] + phosphate [cytoplasm]

131. iron III transport, periplasmatic
   Fe3+ [periplasm] => Fe3+ [cytoplasm]

132. Ferrichrome diffusion extracellular to periplasm
   Ferrichrome [extracellular] <=> Ferrichrome [periplasm]

133. Ferrichrome transport via ABC module, periplasmatic, EC 3.6.3.34
   ATP [cytoplasm] + Ferrichrome [periplasm] + H2O [cytoplasm] => ADP [cytoplasm] + Ferrichrome [cytoplasm] + H+ [cytoplasm] + phosphate [cytoplasm]

134. Formate diffusion extracellular to periplasm
   Formate [extracellular] <=> Formate [periplasm]

135. formate transport in via proton symport, periplasmatic
   Formate [periplasm] + H+ [periplasm] <=> Formate [cytoplasm] + H+ [cytoplasm]

136. D-Fructose diffusion extracellular to periplasm
   D-Fructose [extracellular] <=> D-Fructose [periplasm]

137. D-fructose transport via PEP:Pyr PTS, periplasmatic
   D-Fructose [periplasm] + Phosphoenolpyruvate [cytoplasm] => D-Fructose 1-phosphate [cytoplasm] + Pyruvate [cytoplasm]

138. Fumarate diffusion extracellular to periplasm
   Fumarate [extracellular] <=> Fumarate [periplasm]

139. Fumarate transport via proton symport (2 H), periplasmatic
   Fumarate [periplasm] + 2 H+ [periplasm] => Fumarate [cytoplasm] + 2 H+ [cytoplasm]

140. Fumarate transport via diffusion, periplasmatic
   Fumarate [cytoplasm] <=> Fumarate [periplasm]

141. D-Galactonate diffusion extracellular to periplasm
   D-Galactonate [extracellular] <=> D-Galactonate [periplasm]

142. D-galactonate transport via proton symport, reversible, periplasmatic
   D-Galactonate [periplasm] + H+ [periplasm] <=> D-Galactonate [cytoplasm] + H+ [cytoplasm]

143. D-Galactarate diffusion extracellular to periplasm
   D-Galactarate [extracellular] <=> D-Galactarate [periplasm]

144. galactarate transport in via proton symport, periplasmatic
   D-Galactarate [periplasm] + H+ [periplasm] <=> D-Galactarate [cytoplasm] + H+ [cytoplasm]

145. galactitol diffusion extracellular to periplasm
   galactitol [extracellular] <=> galactitol [periplasm]

146. Galactitol transport via PEP:Pyr PTS, periplasmatic
   galactitol [periplasm] + Phosphoenolpyruvate [cytoplasm] => Galactitol 1-phosphate [cytoplasm] + Pyruvate [cytoplasm]

147. galacturonate transport in via proton symport, periplasmatic
   D-Galacturonate [cytoplasm] + H+ [cytoplasm] <=> D-Galacturonate [periplasm] + H+ [periplasm]

148. D-Galacturonate diffusion extracellular to periplasm
   D-Galacturonate [extracellular] <=> D-Galacturonate [periplasm]

149. D-Galactose diffusion extracellular to periplasm
   D-Galactose [extracellular] <=> D-Galactose [periplasm]

150. D-galactose transport via ABC system, periplasmatic, EC 3.6.3.17
   ATP [cytoplasm] + D-Galactose [periplasm] + H2O [cytoplasm] => ADP [cytoplasm] + D-Galactose [cytoplasm] + H+ [cytoplasm] + phosphate [cytoplasm]

151. D-Galactose Transport via Proton Symport, periplasmatic
   D-Galactose [periplasm] + 2 H+ [periplasm] <=> D-Galactose [cytoplasm] + 2 H+ [cytoplasm]

152. D-Glucosamine diffusion extracellular to periplasm
   D-Glucosamine [extracellular] <=> D-Glucosamine [periplasm]

153. D-glucosamine transport via PEP:Pyr PTS, periplasmatic
   D-Glucosamine [periplasm] + Phosphoenolpyruvate [cytoplasm] => D-Glucosamine 6-phosphate [cytoplasm] + Pyruvate [cytoplasm]

154. gamma-butyrobetaine transport, periplasmatic
   gamma-butyrobetaine [cytoplasm] => gamma-butyrobetaine [periplasm]

155. glycolaldehyde diffusion extracellular to periplasm
   glycolaldehyde [extracellular] <=> glycolaldehyde [periplasm]

156. Glycoaldehydye reversible transport, periplasmatic
   glycolaldehyde [periplasm] <=> glycolaldehyde [cytoplasm]

157. D-gluconate diffusion extracellular to periplasm
   D-gluconate [extracellular] <=> D-gluconate [periplasm]

158. D-gluconate transport via proton symport, reversible, periplasmatic
   D-gluconate [periplasm] + H+ [periplasm] <=> D-gluconate [cytoplasm] + H+ [cytoplasm]

159. D-glucarate(2-) diffusion extracellular to periplasm
   D-glucarate(2-) [extracellular] <=> D-glucarate(2-) [periplasm]

160. glucarate transport in via proton symport, periplasmatic
   D-glucarate(2-) [periplasm] + H+ [periplasm] <=> D-glucarate(2-) [cytoplasm] + H+ [cytoplasm]

161. D-glucuronate diffusion extracellular to periplasm
   D-glucuronate [extracellular] <=> D-glucuronate [periplasm]

162. glucuronate transport in via proton symport, periplasmatic
   D-glucuronate [periplasm] + H+ [periplasm] <=> D-glucuronate [cytoplasm] + H+ [cytoplasm]

163. D-glucose diffusion extracellular to periplasm
   D-glucose [extracellular] <=> D-glucose [periplasm]

164. D-glucose transport via ABC system, periplasmatic, EC 3.6.3.17
   ATP [cytoplasm] + D-glucose [periplasm] + H2O [cytoplasm] => ADP [cytoplasm] + D-glucose [cytoplasm] + H+ [cytoplasm] + phosphate [cytoplasm]

165. D-glucose transport via PEP:Pyr PTS, periplasmatic
   D-glucose [periplasm] + Phosphoenolpyruvate [cytoplasm] => D-Glucose 6-phosphate [cytoplasm] + Pyruvate [cytoplasm]

166. D-glucose transport in via proton symport, periplasmatic
   D-glucose [periplasm] + H+ [periplasm] => D-glucose [cytoplasm] + H+ [cytoplasm]

167. L-glutamine diffusion extracellular to periplasm
   L-glutamine [extracellular] <=> L-glutamine [periplasm]

168. L-glutamine transport via ABC system, periplasmatic, EC 3.6.3.21
   ATP [cytoplasm] + L-glutamine [periplasm] + H2O [cytoplasm] => ADP [cytoplasm] + L-glutamine [cytoplasm] + H+ [cytoplasm] + phosphate [cytoplasm]

169. L-glutamate diffusion extracellular to periplasm
   L-glutamate [extracellular] <=> L-glutamate [periplasm]

170. L-glutamate transport via ABC system, periplasmatic, EC 3.6.3.21
   ATP [cytoplasm] + L-glutamate [periplasm] + H2O [cytoplasm] => ADP [cytoplasm] + L-glutamate [cytoplasm] + H+ [cytoplasm] + phosphate [cytoplasm]

171. L-glutamate transport via proton symport, reversible, periplasmatic
   L-glutamate [periplasm] + H+ [periplasm] <=> L-glutamate [cytoplasm] + H+ [cytoplasm]

172. Glycyl-L-asparagine diffusion extracellular to periplasm
   Glycyl-L-asparagine [extracellular] <=> Glycyl-L-asparagine [periplasm]

173. Glycyl-L-asparagine transport via ABC system, periplasmatic
   ATP [cytoplasm] + Glycyl-L-asparagine [periplasm] + H2O [cytoplasm] => ADP [cytoplasm] + Glycyl-L-asparagine [cytoplasm] + H+ [cytoplasm] + phosphate [cytoplasm]

174. Glycyl-L-aspartate diffusion extracellular to periplasm
   Glycyl-L-aspartate [extracellular] <=> Glycyl-L-aspartate [periplasm]

175. Glycyl-L-aspartate transport via ABC system, periplasmatic
   ATP [cytoplasm] + Glycyl-L-aspartate [periplasm] + H2O [cytoplasm] => ADP [cytoplasm] + Glycyl-L-aspartate [cytoplasm] + H+ [cytoplasm] + phosphate [cytoplasm]

176. glycine betaine diffusion extracellular to periplasm
   glycine betaine [extracellular] <=> glycine betaine [periplasm]

177. Glycine betaine transport via ABC system, periplasmatic
   ATP [cytoplasm] + glycine betaine [periplasm] + H2O [cytoplasm] => ADP [cytoplasm] + glycine betaine [cytoplasm] + H+ [cytoplasm] + phosphate [cytoplasm]

178. Glycerol 3-phosphate diffusion extracellular to periplasm
   Glycerol 3-phosphate [extracellular] <=> Glycerol 3-phosphate [periplasm]

179. sn-Glycerol 3-phosphate transport via ABC system, periplasmatic, EC 3.6.3.20
   ATP [cytoplasm] + Glycerol 3-phosphate [periplasm] + H2O [cytoplasm] => ADP [cytoplasm] + Glycerol 3-phosphate [cytoplasm] + H+ [cytoplasm] + phosphate [cytoplasm]

180. glycerol-3-phosphate transport in via proton symport irreversible, periplasmatic
   Glycerol 3-phosphate [periplasm] + H+ [periplasm] => Glycerol 3-phosphate [cytoplasm] + H+ [cytoplasm]

181. Gly-Cys diffusion extracellular to periplasm
   Gly-Cys [extracellular] <=> Gly-Cys [periplasm]